A KEGG organism pathway
Organism: Kaistella antarctica (Prokaryotes > Bacteria > Bacteroidota > Kaistella)
Projected from a reference pathway through KEGG orthologs, so not all of it need apply to this organism.
Only part of this genome's gene assignments is listed here.

Genes:
* cysE_2 (NCTC13489_01899): serine O-acetyltransferase [K00640; EC 2.3.1.30]
* cysE_3 (NCTC13489_02731): serine O-acetyltransferase [K00640; EC 2.3.1.30]
* wecA_2 (NCTC13489_02416): UDP-GlcNAc:undecaprenyl-phosphate/decaprenyl-phosphate GlcNAc-1-phosphate transferase [K02851; EC 2.7.8.33, 2.7.8.35]
* dltB (NCTC13489_01888): alginate O-acetyltransferase complex protein AlgI [K19294]

The pathway described above: Exopolysaccharide biosynthesis - Kaistella antarctica
KEGG pathway cant00543
Class: Metabolism > Glycan biosynthesis and metabolism

Extracellular polysaccharides or exopolysaccharides (EPS) are diverse macromolecules synthesized by microorganisms and secreted into the surrounding environment. Major parts of biofilms for bacterial communities are formed by exopolysaccharides, such as colonic acid, alginate, Psl polysaccharide, poly-N-acetyl-glucosamine and vibrio polysaccharide. Other examples of EPSs include amylovoran and stewartan in plant-pathogenic bacteria, as well as industrially used xanthan.
